A KEGG organism pathway
Organism: Ochotona princeps (American pika) (Eukaryotes > Animals > Mammals > Lagomorpha)
The steps and any description are KEGG's general ones. This genome's genes are matched to them by orthology.

Interactions and regulation (reference wiring, genes placed by orthology)
- Key: -> activation, -| inhibition, => induced expression, =| repressed expression, --- binding, -+- dissociation, ..> indirect effect, -/- lost interaction, ... state change.
- DCHS1/DCHS2 -> the complex of WWC1 + NF2 + FRMD6 (indirect effect)
- RASSF1 -> STK3
- STK3 -> LATS1/LATS2; MOB1B/MOB1A/101534196 [MOB1] (phosphorylation)
- LATS1/LATS2 -| YAP1/WWTR1 (phosphorylation)
- RASSF6 -| STK3
- FAT4 -> the complex of WWC1 + NF2 + FRMD6 (indirect effect)
- CSNK1E -> the complex of WWC1 + NF2 + FRMD6 (indirect effect)
- WWC1 -> the complex of SAV1 + STK3 (indirect effect)
- RASSF2/RASSF4 -| STK3
- LATS1/LATS2 -| YAP1 (phosphorylation)
- AJUBA/WTIP/LIMD1 -| SAV1; LATS1/LATS2
- YAP1/WWTR1 --- TEAD3 group (TEAD3, TEAD2, TEAD1, TEAD4)
- DCHS1/DCHS2 -> the complex of WWC1 + NF2 (indirect effect)
- FAT4 -> the complex of WWC1 + NF2 (indirect effect)
- CSNK1E -> the complex of WWC1 + NF2 (indirect effect)
- WWC1 -> the complex of SAV1 + STK3 (indirect effect)
- YAP1 --- TEAD3 group
- LATS1/LATS2 -| YAP1
- PAK1 -> TEAD3 group (indirect effect)

Genes
- PAK1 (101527484): serine/threonine-protein kinase PAK 1 isoform X1 [K04409; EC 2.7.11.1]
- STK3 (101520805): serine/threonine-protein kinase 3 [K04412]
- MOB1B (101523886): MOB kinase activator 1 [K06685]
- MOB1A (101533350): MOB kinase activator 1 [K06685]
- 101534196: MOB kinase activator 1 [K06685]
- LATS1 (101518390): serine/threonine-protein kinase LATS1 [K08791; EC 2.7.11.1]
- LATS2 (101520145): serine/threonine-protein kinase LATS2 [K08791; EC 2.7.11.1]
- CSNK1E (101525679): casein kinase I isoform X1 [K08960; EC 2.7.11.1]
- TEAD3 (101520029): transcriptional enhancer factor [K09448]
- TEAD2 (101524991): transcriptional enhancer factor [K09448]
- TEAD1 (101525133): transcriptional enhancer factor [K09448]
- TEAD4 (101528828): transcriptional enhancer factor [K09448]
- RASSF1 (101533083): ras association domain-containing protein 1 isoform X1 [K09850]
- RASSF2 (101521501): Ras association domain-containing protein 2/4 [K09851]
- RASSF4 (101532182): Ras association domain-containing protein 2/4 [K09851]
- RASSF6 (101535962): Ras association domain-containing protein 6 [K09854]
- DCHS1 (101517661): protocadherin-16/23 [K16507]
- DCHS2 (101526284): protocadherin-16/23 [K16507]
- FAT4 (101529375): protocadherin Fat 4 [K16669]
- AJUBA (101517980): LIM domain-containing protein ajuba [K16682]
- WTIP (101528984): Wilms tumor protein 1-interacting protein [K16682]
- LIMD1 (101532516): LIM domain-containing protein 1 [K16682]
- NF2 (101530050): merlin [K16684]
- WWC1 (101516750): protein KIBRA [K16685]
- SAV1 (101526725): scaffold protein salvador [K16686]
- YAP1 (101525508): transcriptional coactivator YAP1 [K16687]
- WWTR1 (101522007): WW domain-containing transcription regulator protein 1 [K16820]
- FRMD6 (101528553): FERM domain-containing protein 6 [K16822]

The pathway described above: Hippo signaling pathway - multiple species - Ochotona princeps (American pika)
KEGG pathway opi04392
Class: Environmental Information Processing > Signal transduction

Hippo signaling pathways control diverse aspects of cell proliferation, survival, and morphogenesis in eukaryotes. The core organization of these networks is conserved over a billion years of evolution, with related forms described in animals and fungi. In Drosophila and mammals, Hippo/MST co-operate with Mats/Mob1 and Salvador/WW45 to activate Warts/LATS, which negatively regulates Yorkie/YAP. Yorkie/YAP interact with Scalloped/TEAD to promote gene transcriptions and control organ size through the balance between cell proliferation and apoptosis. In C. elegans, WTS-1 YAP-1 EGL-44 axis is conserved and regulates thermotolerance and healthy lifespan. In S. cerevisiae, the LATS-related Dbf2 or Dbf20 kinase in complex with Mob1 controls mitotic exit and cytokinesis, and the Hippo/MST family of kinases, STE-20, modulates Tec1, the putative yeast TEAD ortholog.
